Glycogen biosynthesis in Thioalkalivibrio nitratireducens DSM 14787

Class: Glycan biosynthesis. Proteins placed by automatic annotation (unreviewed entries).

Member: glucose-1-phosphate adenylyltransferase (EC 2.7.7.27). Genes: glgC (TVNIR_1195, L0DV73), glgC (TVNIR_1268, L0DVE0)
  alpha-D-glucose 1-phosphate + ATP + H(+) = ADP-alpha-D-glucose + diphosphate [RHEA:12120]
Member: starch synthase (EC 2.4.1.21). Genes: glgA [H] (TVNIR_2809, L0DZN0)
  [(1->4)-alpha-D-glucosyl](n) + ADP-alpha-D-glucose = [(1->4)-alpha-D-glucosyl](n+1) + ADP + H(+) [RHEA:18189]
Other members. Genes: glgB [H] (TVNIR_1265, L0DV88)
